Organism: Cardamine hirsuta
Source: MapMan bin assignment (PLAZA 5.0)

Component MED6 (1):
CARHR097270

Component MED30 (1):
CARHR277330

Component MED8 (2):
CARHR213680, CARHR145470

Component MED11 (2):
CARHR075530, CARHR125830

Component MED17 (1):
CARHR192650

Component MED18 (1):
CARHR113580

Component MED19 (2):
CARHR193440 CARHR200890

Component MED20 (1):
CARHR121150

Component MED22 (1):
CARHR016900

Component MED28 (1):
CARHR162730

MapMan bin: RNA biosynthesis > RNA polymerase II-dependent transcription > transcription co-activation > MEDIATOR complex > head module
Identifier: 15.3.4.4.1
Parent bin: RNA biosynthesis > RNA polymerase II-dependent transcription > transcription co-activation > MEDIATOR complex
Child terms with annotated genes: RNA biosynthesis > RNA polymerase II-dependent transcription > transcription co-activation > MEDIATOR complex > head module > component MED6 (1); RNA biosynthesis > RNA polymerase II-dependent transcription > transcription co-activation > MEDIATOR complex > head module > component MED30 (1); RNA biosynthesis > RNA polymerase II-dependent transcription > transcription co-activation > MEDIATOR complex > head module > component MED8 (2); RNA biosynthesis > RNA polymerase II-dependent transcription > transcription co-activation > MEDIATOR complex > head module > component MED11 (2); RNA biosynthesis > RNA polymerase II-dependent transcription > transcription co-activation > MEDIATOR complex > head module > component MED17 (1); RNA biosynthesis > RNA polymerase II-dependent transcription > transcription co-activation > MEDIATOR complex > head module > component MED18 (1); RNA biosynthesis > RNA polymerase II-dependent transcription > transcription co-activation > MEDIATOR complex > head module > component MED19 (2); RNA biosynthesis > RNA polymerase II-dependent transcription > transcription co-activation > MEDIATOR complex > head module > component MED20 (1); RNA biosynthesis > RNA polymerase II-dependent transcription > transcription co-activation > MEDIATOR complex > head module > component MED22 (1); RNA biosynthesis > RNA polymerase II-dependent transcription > transcription co-activation > MEDIATOR complex > head module > component MED28 (1)
